# Arginine and proline metabolism - Buttiauxella agrestis
KEGG pathway bage00330
Organism: Buttiauxella agrestis (Prokaryotes > Bacteria > Enterobacteria > Buttiauxella)
Genes are placed on KEGG's reference pathway by orthology. The organism may not use every step.
Only part of this genome's gene assignments is listed here.
Class: Metabolism > Amino acid metabolism

Arginine succinyltransferase pathway, arginine => glutamate (module M00879, complete in this genome)
1. L-Arginine => N2-Succinyl-L-arginine. Succinyl-CoA + L-Arginine <=> CoA + N2-Succinyl-L-arginine (R00832, EC 2.3.1.109). Catalysed by arginine N-succinyltransferase: BADSM9389_24710.
2. N2-Succinyl-L-arginine => N2-Succinyl-L-ornithine. N2-Succinyl-L-arginine + 2 H2O <=> N2-Succinyl-L-ornithine + CO2 + 2 Ammonia (R04189, EC 3.5.3.23). Catalysed by succinylarginine dihydrolase: BADSM9389_24690.
3. N2-Succinyl-L-ornithine => N-Succinyl-L-glutamate 5-semialdehyde. N2-Succinyl-L-ornithine + 2-Oxoglutarate <=> N-Succinyl-L-glutamate 5-semialdehyde + L-Glutamate (R04217, EC 2.6.1.81). Catalysed by succinylornithine aminotransferase: BADSM9389_24720.
4. N-Succinyl-L-glutamate 5-semialdehyde => N-Succinyl-L-glutamate. N-Succinyl-L-glutamate 5-semialdehyde + NAD+ + H2O <=> N-Succinyl-L-glutamate + NADH + H+ (R05049, EC 1.2.1.71). Catalysed by succinylglutamic semialdehyde dehydrogenase: astD (BADSM9389_24700).
5. N-Succinyl-L-glutamate => L-Glutamate. N-Succinyl-L-glutamate + H2O <=> L-Glutamate + Succinate (R00411, EC 3.5.1.96). Catalysed by succinylglutamate desuccinylase: astE (BADSM9389_24680).

Proline biosynthesis, glutamate => proline (module M00015, complete in this genome)
1. L-Glutamate => L-Glutamyl 5-phosphate. ATP + L-Glutamate <=> ADP + L-Glutamyl 5-phosphate (R00239, EC 2.7.2.11). Catalysed by glutamate 5-kinase: BADSM9389_32880.
2. L-Glutamyl 5-phosphate => L-Glutamate 5-semialdehyde. L-Glutamate 5-semialdehyde + Orthophosphate + NADP+ <=> L-Glutamyl 5-phosphate + NADPH + H+ (R03313, EC 1.2.1.41). Catalysed by glutamate-5-semialdehyde dehydrogenase: proA (BADSM9389_32870).
3. L-Glutamate 5-semialdehyde <=> (S)-1-Pyrroline-5-carboxylate. L-Glutamate 5-semialdehyde <=> (S)-1-Pyrroline-5-carboxylate + H2O (R03314). Non-enzymatic.
4. (S)-1-Pyrroline-5-carboxylate <=> L-Proline. L-Proline + NADP+ <=> (S)-1-Pyrroline-5-carboxylate + NADPH + H+ (R01251, EC 1.5.1.2). Catalysed by pyrroline-5-carboxylate reductase: BADSM9389_32670.

Proline degradation, proline => glutamate (module M00970, complete in this genome)
1. L-Proline => (S)-1-Pyrroline-5-carboxylate. L-Proline + Quinone <=> (S)-1-Pyrroline-5-carboxylate + Hydroquinone (R01253, EC 1.5.5.2). Catalysed by RHH-type transcriptional regulator, proline utilization regulon repressor / proline dehydrogenase / delta 1-pyrroline-5-carboxylate dehydrogenase: putA (BADSM9389_26640).
2. (S)-1-Pyrroline-5-carboxylate <=> L-Glutamate 5-semialdehyde. L-Glutamate 5-semialdehyde <=> (S)-1-Pyrroline-5-carboxylate + H2O (R03314). Non-enzymatic.
3. L-Glutamate 5-semialdehyde => L-Glutamate. L-Glutamate 5-semialdehyde + NADP+ + H2O <=> L-Glutamate + NADPH + H+ (R13148, EC 1.2.1.88). Catalysed by RHH-type transcriptional regulator, proline utilization regulon repressor / proline dehydrogenase / delta 1-pyrroline-5-carboxylate dehydrogenase: putA.

Polyamine biosynthesis, arginine => agmatine => putrescine => spermidine (module M00133, partly present)
1. L-Arginine => Agmatine. L-Arginine <=> Agmatine + CO2 (R00566, EC 4.1.1.19). Catalysed by arginine decarboxylase: BADSM9389_26170; arginine decarboxylase: BADSM9389_07100.
2. Agmatine => Putrescine. Agmatine + H2O <=> Putrescine + Urea (R01157, EC 3.5.3.11). Catalysed by agmatinase: speB (BADSM9389_07110).
3. New starting compound: S-Adenosyl-L-methionine => S-Adenosylmethioninamine. Reaction R00178.
4. S-Adenosylmethioninamine + Putrescine => Spermidine. Reaction R01920.

Further reactions
(S)-1-Pyrroline-5-carboxylate <=> L-Proline. L-Proline + NAD+ <=> (S)-1-Pyrroline-5-carboxylate + NADH + H+ (R01248, EC 1.5.1.2). Catalysed by pyrroline-5-carboxylate reductase: BADSM9389_32670.
L-Ornithine => Putrescine. L-Ornithine <=> Putrescine + CO2 (R00670, EC 4.1.1.17). Catalysed by ornithine decarboxylase: BADSM9389_05320, BADSM9389_34840.
4-Aminobutyraldehyde => 4-Aminobutanoate. 4-Aminobutyraldehyde + NAD+ + H2O <=> 4-Aminobutanoate + NADH + H+ (R02549, EC 1.2.1.19). Catalysed by aminobutyraldehyde dehydrogenase: BADSM9389_21090.
Putrescine => N-Acetylputrescine. Acetyl-CoA + Putrescine <=> CoA + N-Acetylputrescine (R01154, EC 2.3.1.57). Catalysed by diamine N-acetyltransferase: BADSM9389_19680.
Putrescine => 4-Aminobutyraldehyde. Putrescine + 2-Oxoglutarate <=> 4-Aminobutyraldehyde + L-Glutamate (R01155, EC 2.6.1.82). Catalysed by putrescine aminotransferase: ygjG (BADSM9389_05580).
Spermidine => 4-Aminobutyraldehyde. Spermidine + Oxygen + H2O <=> 1,3-Diaminopropane + 4-Aminobutyraldehyde + Hydrogen peroxide (R01914, EC 1.5.99.6). Catalysed by spermidine dehydrogenase: BADSM9389_18700.
Spermidine => 4-Aminobutyraldehyde. Spermidine + Acceptor + H2O <=> 1,3-Diaminopropane + 4-Aminobutyraldehyde + Reduced acceptor (R01915, EC 1.5.99.6). Catalysed by spermidine dehydrogenase: BADSM9389_18700.
Creatinine => N-Methylhydantoin. Creatinine + H2O <=> N-Methylhydantoin + Ammonia (R02922, EC 3.5.4.21). Catalysed by cytosine/creatinine deaminase: BADSM9389_03270.
L-Glutamate 5-semialdehyde => L-Glutamate. L-Glutamate 5-semialdehyde + NAD+ + H2O <=> L-Glutamate + NADH + H+ (R00245, EC 1.2.1.88). Catalysed by RHH-type transcriptional regulator, proline utilization regulon repressor / proline dehydrogenase / delta 1-pyrroline-5-carboxylate dehydrogenase: putA.
(S)-1-Pyrroline-5-carboxylate => L-Glutamate. (S)-1-Pyrroline-5-carboxylate + NAD+ + 2 H2O <=> L-Glutamate + NADH + H+ (R00707, EC 1.2.1.88). Catalysed by RHH-type transcriptional regulator, proline utilization regulon repressor / proline dehydrogenase / delta 1-pyrroline-5-carboxylate dehydrogenase: putA.
L-1-Pyrroline-3-hydroxy-5-carboxylate => Hydroxyproline. Hydroxyproline + NAD+ <=> L-1-Pyrroline-3-hydroxy-5-carboxylate + NADH + H+ (R03291, EC 1.5.1.2). Catalysed by pyrroline-5-carboxylate reductase: BADSM9389_32670.
L-1-Pyrroline-3-hydroxy-5-carboxylate => Hydroxyproline. Hydroxyproline + NADP+ <=> L-1-Pyrroline-3-hydroxy-5-carboxylate + NADPH + H+ (R03293, EC 1.5.1.2). Catalysed by pyrroline-5-carboxylate reductase: BADSM9389_32670.
L-4-Hydroxyglutamate semialdehyde => L-erythro-4-Hydroxyglutamate. L-erythro-4-Hydroxyglutamate + NADH + H+ <=> L-4-Hydroxyglutamate semialdehyde + NAD+ + H2O (R05051, EC 1.2.1.88). Catalysed by RHH-type transcriptional regulator, proline utilization regulon repressor / proline dehydrogenase / delta 1-pyrroline-5-carboxylate dehydrogenase: putA.
L-erythro-4-Hydroxyglutamate => (4R)-4-Hydroxy-2-oxoglutarate. L-erythro-4-Hydroxyglutamate + 2-Oxoglutarate <=> (4R)-4-Hydroxy-2-oxoglutarate + L-Glutamate (R05052, EC 2.6.1.1). Catalysed by aspartate aminotransferase: BADSM9389_27170.
L-1-Pyrroline-3-hydroxy-5-carboxylate => L-erythro-4-Hydroxyglutamate. L-1-Pyrroline-3-hydroxy-5-carboxylate + NAD+ + 2 H2O <=> L-erythro-4-Hydroxyglutamate + NADH + H+ (R04444, EC 1.2.1.88). Catalysed by RHH-type transcriptional regulator, proline utilization regulon repressor / proline dehydrogenase / delta 1-pyrroline-5-carboxylate dehydrogenase: putA.
L-1-Pyrroline-3-hydroxy-5-carboxylate => L-erythro-4-Hydroxyglutamate. L-1-Pyrroline-3-hydroxy-5-carboxylate + NADP+ + 2 H2O <=> L-erythro-4-Hydroxyglutamate + NADPH + H+ (R04445, EC 1.2.1.88). Catalysed by RHH-type transcriptional regulator, proline utilization regulon repressor / proline dehydrogenase / delta 1-pyrroline-5-carboxylate dehydrogenase: putA.

Modules complete in this genome
Proline biosynthesis, glutamate => proline (M00015)
Arginine succinyltransferase pathway, arginine => glutamate (M00879)
Proline degradation, proline => glutamate (M00970)
